# RNA biosynthesis > RNA polymerase II-dependent transcription > transcription co-activation > SAGA complex > component CHR5

Organism: Magnolia biondii
Source: MapMan bin assignment (PLAZA 5.0)

Genes assigned to this bin (1):
- MBI13_g29528_MAGBIO

Identifier: 15.3.4.3.4
Parent bin: RNA biosynthesis > RNA polymerase II-dependent transcription > transcription co-activation > SAGA complex
